Carbohydrate-active enzymes of one genome, by CAZy family (locus or protein name [GenBank protein]).
Glycoside Hydrolases (GH) in 37 proteins; GlycosylTransferases (GT) in 41 proteins; Carbohydrate Esterases (CE) in 4 proteins; Carbohydrate-Binding Modules (CBM) in 7 proteins

GH1
  PS031_13645 (BglA) [WDB41768.1]
GH2
  PS031_00760 [WDB43533.1]
  PS031_14720 (EbgA) [WDB41970.1]
GH3
  PS031_04540 (NagZ) [WDB44215.1]
  PS031_09600 (BglX) [WDB45106.1]
GH4
  PS031_02565 [WDB43855.1]
  PS031_07115 (CelF) [WDB44670.1]
GH8
  PS031_16930 (BcsZ) [WDB45598.1]
GH13
  PS031_20790 (TreC) [WDB43069.1]
  PS031_08335 (AmyA) [WDB44887.1]
GH23
  PS031_11895 (MltF) [WDB41467.1]
  PS031_04855 (EmtA) [WDB44274.1]
  PS031_21525 (SltY) [WDB43186.1]
  PS031_13960 (MltC) [WDB45582.1]
GH23+CBM50+CBM50
  PS031_22665 (MltD) [WDB43388.1]
GH24
  PS031_10040 (RrrD) [WDB45186.1]
GH25
  PS031_09335 [WDB45057.1]
GH31
  PS031_18765 (YihQ) [WDB42705.1]
GH37
  PS031_16875 [WDB42375.1]
  PS031_04910 [WDB44285.1]
GH63
  PS031_14740 (YgjK) [WDB41974.1]
GH73
  PS031_04415 (FlgJ) [WDB44190.1]
GH77
  PS031_16250 (MalQ) [WDB42257.1]
GH102
  PS031_13135 (MltA) [WDB41679.1]
GH103
  PS031_12600 (MltB) [WDB41579.1]
GH108
  PS031_08130 [WDB44851.1]
  PS031_08705 [WDB44954.1]
  PS031_03750 [WDB44074.1]
GH186
  PS031_04270 (MdoG) [WDB45493.1]
  PS031_05855 (OpgD) [WDB44452.1]
GHnc
  PS031_23225 [WDB45701.1]
  PS031_20070 (EtgA) [WDB45626.1]
  PS031_17150 [WDB42425.1]
  PS031_04490 (YceG) [WDB44205.1]
GT2
  PS031_09085 [WDB45013.1]
  PS031_16940 (BcsA) [WDB42387.1]
  PS031_17370 (WaaH) [WDB42467.1]
  PS031_10480 (ArnC) [WDB45268.1]
  PS031_04275 (MdoH) [WDB44164.1]
GT2+GT25
  PS031_00295 [WDB43446.1]
GT4
  PS031_17410 [WDB42474.1]
  PS031_09090 [WDB45014.1]
  PS031_09110 [WDB45018.1]
  PS031_17435 (WaaB) [WDB42479.1]
  PS031_17450 (RfaG) [WDB42482.1]
  PS031_19540 (fragment) [WDB42842.1]
GT5
  PS031_16345 (GlgA) [WDB42275.1]
GT8
  PS031_17425 (RfaJ) [WDB42477.1]
  PS031_17430 (WaaO) [WDB42478.1]
GT9
  PS031_17400 (RfaC) [WDB42472.1]
  PS031_17395 (RfaF) [WDB42471.1]
  PS031_17440 [WDB42480.1]
  PS031_17455 (RfaQ) [WDB42483.1]
GT19
  PS031_22520 (LpxB) [WDB43368.1]
GT20
  PS031_07930 (OtsA) [WDB44816.1]
GT26
  PS031_18340 (RffM) [WDB42638.1]
GT28
  PS031_22030 (MurG) [WDB43279.1]
GT30
  PS031_17460 (WaaA) [WDB42484.1]
GT35
  PS031_16340 (GlgP) [WDB42274.1]
  PS031_16255 (MalP) [WDB42258.1]
GT44
  PS031_13995 [WDB41834.1]
  PS031_13990 (fragment) [WDB41833.1]
GT51
  PS031_22325 (MrcB) [WDB43331.1]
  PS031_11720 (PbpC) [WDB41432.1]
  PS031_16155 (MrcA) [WDB42238.1]
  PS031_15335 (MtgA) [WDB42088.1]
GT56
  PS031_18330 (RffT) [WDB42636.1]
GT73
  PS031_17415 (WaaZ) [WDB42475.1]
GT83
  PS031_10495 (ArnT) [WDB45271.1]
GT119
  PS031_22025 (FtsW) [WDB43278.1]
  PS031_01900 (MrdB) [WDB43750.1]
GT120
  PS031_18335 (WzyE) [WDB42637.1]
GT121
  PS031_17405 (RfaL) [WDB42473.1]
GTnc
  PS031_01545 (NrfB) [WDB43682.1]
CE8
  PS031_02665 [WDB43874.1]
CE9
  PS031_14990 (NagA) [WDB42023.1]
  PS031_02135 (NagA) [WDB43787.1]
CE11
  PS031_22060 (LpxC) [WDB43285.1]
CBM34+GH13
  PS031_00940 (MalZ) [WDB43567.1]
CBM48+GH13
  PS031_16355 (GlgX) [WDB42277.1]
  PS031_16360 (GlgB) [WDB42278.1]
CBM50
  PS031_07765 (MepM) [WDB44789.1]
  PS031_13460 (ActS) [WDB41733.1]
  PS031_12825 (NlpD) [WDB45574.1]

The entry described above is Escherichia albertii BIA_29.